FAD biosynthesis in Seohaeicola zhoushanensis

Class: Cofactor biosynthesis. Proteins placed by automatic annotation (unreviewed entries).

Sub-pathway: FAD from FMN
Step 1 of 1: FAD synthase (EC 2.7.7.2); riboflavin kinase (EC 2.7.1.26). Genes: ribF (GCM10017056_42000, A0A8J3MBL0)
  FMN + ATP + H(+) = FAD + diphosphate [RHEA:17237]
  riboflavin + ATP = FMN + ADP + H(+) [RHEA:14357]
